A KEGG organism pathway
Organism: Neoundibacterium parvum (Prokaryotes > Bacteria > Betaproteobacteria > Neoundibacterium)
Genes are placed on KEGG's reference pathway by orthology. The organism may not use every step.

Reaction sequence 1:
Step 1: L-Aspartate => 4-Phospho-L-aspartate. ATP + L-Aspartate <=> ADP + 4-Phospho-L-aspartate (R00480, EC 2.7.2.4). Catalysed by aspartate kinase: EJN92_10090, EJN92_20675.
Step 2: 4-Phospho-L-aspartate => L-Aspartate 4-semialdehyde. L-Aspartate 4-semialdehyde + Orthophosphate + NADP+ <=> 4-Phospho-L-aspartate + NADPH + H+ (R02291, EC 1.2.1.11). Catalysed by aspartate-semialdehyde dehydrogenase: asd (EJN92_01165).
Step 3: L-Aspartate 4-semialdehyde <=> L-Homoserine. L-Homoserine + NAD+ <=> L-Aspartate 4-semialdehyde + NADH + H+ (R01773, EC 1.1.1.3). Catalysed by homoserine dehydrogenase: EJN92_17390; bifunctional aspartokinase / homoserine dehydrogenase 1: EJN92_10090. Alternatively: L-Homoserine + NADP+ <=> L-Aspartate 4-semialdehyde + NADPH + H+ (R01775, EC 1.1.1.3). Catalysed by homoserine dehydrogenase: EJN92_17390; bifunctional aspartokinase / homoserine dehydrogenase 1: EJN92_10090.
Step 4: L-Homoserine => O-Phospho-L-homoserine. ATP + L-Homoserine <=> ADP + O-Phospho-L-homoserine (R01771, EC 2.7.1.39). Catalysed by homoserine kinase type II: EJN92_05765.
Step 5: O-Phospho-L-homoserine => L-Threonine. O-Phospho-L-homoserine + H2O <=> L-Threonine + Orthophosphate (R01466, EC 4.2.3.1). Catalysed by threonine synthase: EJN92_20165.

Reaction sequence 2:
Step 1: 3-Phospho-D-glycerate <=> 3-Phosphonooxypyruvate. 3-Phospho-D-glycerate + NAD+ <=> 3-Phosphonooxypyruvate + NADH + H+ (R01513, EC 1.1.1.95). Catalysed by D-3-phosphoglycerate dehydrogenase / 2-oxoglutarate reductase: EJN92_09090.
Step 2: 3-Phosphonooxypyruvate <=> O-Phospho-L-serine. O-Phospho-L-serine + 2-Oxoglutarate <=> 3-Phosphonooxypyruvate + L-Glutamate (R04173, EC 2.6.1.52). Catalysed by phosphoserine aminotransferase: serC (EJN92_13950).
Step 3: O-Phospho-L-serine => L-Serine. O-Phospho-L-serine + H2O <=> L-Serine + Orthophosphate (R00582, EC 3.1.3.3). Catalysed by phosphoserine phosphatase: serB (EJN92_17930).

Reaction sequence 3:
Step 1: Glycine + Lipoylprotein <=> [Protein]-S8-aminomethyldihydrolipoyllysine + CO2 (R03425, EC 1.4.4.2). Catalysed by glycine cleavage system P protein (glycine dehydrogenase): gcvP (EJN92_03335).
Step 2: [Protein]-S8-aminomethyldihydrolipoyllysine + Tetrahydrofolate <=> Dihydrolipoylprotein + 5,10-Methylenetetrahydrofolate + Ammonia (R04125, EC 2.1.2.10). Catalysed by glycine cleavage system T protein (aminomethyltransferase): gcvT (EJN92_03345).
Step 3: Dihydrolipoylprotein => Lipoylprotein. Dihydrolipoylprotein + NAD+ <=> Lipoylprotein + NADH + H+ (R03815, EC 1.8.1.4). Catalysed by dihydrolipoyl dehydrogenase: lpdA (EJN92_01035), lpdA (EJN92_18555).
Step 4: From the substrate of step 2: Glycine + Tetrahydrofolate => Ammonia + 5,10-Methylenetetrahydrofolate. Glycine + Tetrahydrofolate + NAD+ <=> 5,10-Methylenetetrahydrofolate + Ammonia + CO2 + NADH + H+ (R01221, EC 1.4.1.27). Catalysed by glycine cleavage system P protein (glycine dehydrogenase): gcvP; dihydrolipoyl dehydrogenase: lpdA; glycine cleavage system T protein (aminomethyltransferase): gcvT; glycine cleavage system H protein: gcvH (EJN92_03340).

Further reactions:
- Glycine <=> L-Serine. 5,10-Methylenetetrahydrofolate + Glycine + H2O <=> Tetrahydrofolate + L-Serine (R00945, EC 2.1.2.1). Catalysed by glycine hydroxymethyltransferase: EJN92_04445.
- L-Serine => Pyruvate. L-Serine <=> Pyruvate + Ammonia (R00220, EC 4.3.1.17, 4.3.1.19). Catalysed by L-serine dehydratase: EJN92_20185; threonine dehydratase: EJN92_02930, ilvA (EJN92_12535).
- Glycine <=> L-2-Amino-3-oxobutanoic acid. Acetyl-CoA + Glycine <=> CoA + L-2-Amino-3-oxobutanoic acid (R00371, EC 2.3.1.29). Catalysed by glycine C-acetyltransferase: kbl (EJN92_20175).
- L-Allothreonine => L-2-Amino-3-oxobutanoic acid. L-Allothreonine + NADP+ <=> L-2-Amino-3-oxobutanoic acid + NADPH + H+ (R10851, EC 1.1.1.381). Catalysed by 3-hydroxy acid dehydrogenase / malonic semialdehyde reductase: EJN92_13705.
- L-Threonine => 2-Oxobutanoate. L-Threonine <=> 2-Oxobutanoate + Ammonia (R00996, EC 4.3.1.19). Catalysed by threonine dehydratase: EJN92_02930, ilvA.
- L-Serine => Phosphatidylserine. CDP-diacylglycerol + L-Serine <=> CMP + Phosphatidylserine (R01800, EC 2.7.8.8). Catalysed by CDP-diacylglycerol---serine O-phosphatidyltransferase: EJN92_20280; CDP-diacylglycerol---serine O-phosphatidyltransferase: pssA (EJN92_01725).
- L-Serine => L-Tryptophan. L-Serine + Indoleglycerol phosphate <=> L-Tryptophan + D-Glyceraldehyde 3-phosphate + H2O (R02722, EC 4.2.1.20). Catalysed by tryptophan synthase alpha chain: EJN92_18090; tryptophan synthase beta chain: trpB (EJN92_18085).
- D-Glycerate <=> Hydroxypyruvate. D-Glycerate + NAD+ <=> Hydroxypyruvate + NADH + H+ (R01388, EC 1.1.1.81). Catalysed by glyoxylate/hydroxypyruvate/2-ketogluconate reductase: EJN92_20710; glyoxylate/hydroxypyruvate reductase: EJN92_08225.
- D-Glycerate <=> Hydroxypyruvate. D-Glycerate + NADP+ <=> Hydroxypyruvate + NADPH + H+ (R01392, EC 1.1.1.79, 1.1.1.81). Catalysed by glyoxylate/hydroxypyruvate/2-ketogluconate reductase: EJN92_20710; glyoxylate/hydroxypyruvate reductase: EJN92_08225.
- D-Glycerate => 2-Phospho-D-glycerate. D-Glycerate + ATP <=> 2-Phospho-D-glycerate + ADP (R08572, EC 2.7.1.165). Catalysed by glycerate 2-kinase: EJN92_07490.
- 2-Phospho-D-glycerate <=> 3-Phospho-D-glycerate (R01518, EC 5.4.2.11). Catalysed by 2,3-bisphosphoglycerate-dependent phosphoglycerate mutase: EJN92_06540; 2,3-bisphosphoglycerate-dependent phosphoglycerate mutase: EJN92_13250.

Name of this pathway: Glycine, serine and threonine metabolism - Neoundibacterium parvum
KEGG pathway upv00260
Class: Metabolism > Amino acid metabolism

Serine is derived from 3-phospho-D-glycerate, an intermediate of glycolysis, and glycine is derived from serine. Threonine is an essential amino acid, which animals cannot synthesize. In bacteria and plants, threonine is derived from aspartate.

Modules complete in this genome:
- Serine biosynthesis, glycerate-3P => serine (M00020)
- Threonine biosynthesis, aspartate => homoserine => threonine (M00018)
- Glycine cleavage system (M00621)
